Pathway: Starch and sucrose metabolism - Phaenicophaeus curvirostris (chestnut-breasted malkoha)
KEGG pathway pcur00500
Organism: Phaenicophaeus curvirostris (chestnut-breasted malkoha) (Eukaryotes > Animals > Birds > other Neoaves)
Derived from the reference map by orthology, which does not show that the pathway is active here.
Only part of this genome's gene assignments is listed here.
Class: Metabolism > Carbohydrate metabolism

## Glycogen degradation, glycogen => glucose-6P (module M00855, partly present)
1) Starch => D-Glucose 1-phosphate. Starch + Orthophosphate <=> Amylose + D-Glucose 1-phosphate (R02111, EC 2.4.1.1). Catalysed by glycogen debranching enzyme: AGL (138723263).
2) D-Glucose 1-phosphate <=> D-Glucose 6-phosphate (R08639, EC 5.4.2.2). Catalysed by phosphoglucomutase: PGM1 (138723065).

## Further reactions
* D-Glucose => D-Glucose 6-phosphate. ATP + D-Glucose <=> ADP + D-Glucose 6-phosphate (R00299, EC 2.7.1.2). Catalysed by glucokinase: GCK (138731538).
* D-Glucose 6-phosphate => D-Glucose. D-Glucose 6-phosphate + H2O <=> D-Glucose + Orthophosphate (R00303, EC 3.1.3.9). Catalysed by glucose-6-phosphatase: G6PC2 (138722966), G6PC1 (138731258), G6PC3 (138731384).
* D-Glucose 1-phosphate => alpha-D-Glucose 1,6-bisphosphate. 3-Phospho-D-glyceroyl phosphate + D-Glucose 1-phosphate <=> 3-Phospho-D-glycerate + alpha-D-Glucose 1,6-bisphosphate (R01660, EC 2.7.1.106). Catalysed by glucose-1,6-bisphosphate synthase: PGM2L1 (138735371).
* Maltose => D-Glucose. Maltose + H2O <=> 2 D-Glucose (R00028, EC 3.2.1.20). Catalysed by lysosomal alpha-glucosidase: 138727716, GAA (138729058); neutral alpha-glucosidase C: GANC (138721195).
* UDP-glucose => D-Glucose 1-phosphate. UDP-glucose + H2O <=> UMP + D-Glucose 1-phosphate (R00287, EC 3.6.1.9). Catalysed by ectonucleotide pyrophosphatase/phosphodiesterase family member 1/3: ENPP1 (138717917), ENPP3 (138717918).
* Sucrose => D-Glucose + D-Fructose. Sucrose + H2O <=> D-Fructose + D-Glucose (R00801, EC 3.2.1.20). Catalysed by lysosomal alpha-glucosidase: 138727716, GAA; neutral alpha-glucosidase C: GANC.
